Organism: Mus musculus (translated from human by orthology)
Evidence: text mining, prediction, high-throughput screens or automatic expansion of pathway diagrams; not curated as such by hand

Text-mined or predicted regulation:
Transcription factors without a cited paper, each regulates transcription of [this gene product]: Ctcf, Egr1, Mitf, Tfap2c [PAZAR, DoRothEA confidence D]

Target: Adhfe1
Identifier: Q8R0N6
Protein name: Hydroxyacid-oxoacid transhydrogenase, mitochondrial